# Peptidoglycan biosynthesis - Bradyrhizobium lupini
KEGG pathway blup00550
Organism: Bradyrhizobium lupini (Prokaryotes > Bacteria > Alphaproteobacteria > Bradyrhizobium)
The steps and any description are KEGG's general ones. This genome's genes are matched to them by orthology.
Only part of this genome's gene assignments is listed here.
Class: Metabolism > Glycan biosynthesis and metabolism

Reactions:
  UDP-N-acetyl-alpha-D-glucosamine => UDP-N-acetyl-3-(1-carboxyvinyl)-D-glucosamine. Phosphoenolpyruvate + UDP-N-acetyl-alpha-D-glucosamine <=> UDP-N-acetyl-3-(1-carboxyvinyl)-D-glucosamine + Orthophosphate (R00660, EC 2.5.1.7). Catalysed by UDP-N-acetylglucosamine 1-carboxyvinyltransferase: murA (AB3L03_16680).
  UDP-N-acetyl-3-(1-carboxyvinyl)-D-glucosamine => UDP-N-acetylmuramate. UDP-N-acetylmuramate + NAD+ <=> UDP-N-acetyl-3-(1-carboxyvinyl)-D-glucosamine + NADH + H+ (R03191, EC 1.3.1.98). Catalysed by UDP-N-acetylmuramate dehydrogenase: murB (AB3L03_26280).
  UDP-N-acetylmuramate => UDP-N-acetylmuramoyl-L-alanine. ATP + UDP-N-acetylmuramate + L-Alanine <=> ADP + Orthophosphate + UDP-N-acetylmuramoyl-L-alanine (R03193, EC 6.3.2.8). Catalysed by UDP-N-acetylmuramate--alanine ligase: murC (AB3L03_26275).
  UDP-N-acetylmuramoyl-L-alanine => UDP-N-acetylmuramoyl-L-alanyl-D-glutamate. ATP + UDP-N-acetylmuramoyl-L-alanine + D-Glutamate <=> ADP + Orthophosphate + UDP-N-acetylmuramoyl-L-alanyl-D-glutamate (R02783, EC 6.3.2.9). Catalysed by UDP-N-acetylmuramoylalanine--D-glutamate ligase: murD (AB3L03_26260).
  UDP-N-acetylmuramoyl-L-alanyl-gamma-D-glutamyl-L-lysine + D-Alanyl-D-alanine => UDPMurNAc(oyl-L-Ala-D-gamma-Glu-L-Lys-D-Ala-D-Ala). ATP + UDP-N-acetylmuramoyl-L-alanyl-gamma-D-glutamyl-L-lysine + D-Alanyl-D-alanine <=> ADP + Orthophosphate + UDPMurNAc(oyl-L-Ala-D-gamma-Glu-L-Lys-D-Ala-D-Ala) (R04573, EC 6.3.2.10). Catalysed by UDP-N-acetylmuramoyl-tripeptide--D-alanyl-D-alanine ligase: murF (AB3L03_26250).
  UDPMurNAc(oyl-L-Ala-D-gamma-Glu-L-Lys-D-Ala-D-Ala) + di-trans,poly-cis-Undecaprenyl phosphate => MurAc(oyl-L-Ala-D-gamma-Glu-L-Lys-D-Ala-D-Ala)-diphospho-undecaprenol. UDPMurNAc(oyl-L-Ala-D-gamma-Glu-L-Lys-D-Ala-D-Ala) + di-trans,poly-cis-Undecaprenyl phosphate <=> UMP + MurAc(oyl-L-Ala-D-gamma-Glu-L-Lys-D-Ala-D-Ala)-diphospho-undecaprenol (R05629, EC 2.7.8.13). Catalysed by phospho-N-acetylmuramoyl-pentapeptide-transferase: mraY (AB3L03_26255).
  MurAc(oyl-L-Ala-D-gamma-Glu-L-Lys-D-Ala-D-Ala)-diphospho-undecaprenol => Undecaprenyl-diphospho-N-acetylmuramoyl-(N-acetylglucosamine)-L-alanyl-gamma-D-glutamyl-L-lysyl-D-alanyl-D-alanine. MurAc(oyl-L-Ala-D-gamma-Glu-L-Lys-D-Ala-D-Ala)-diphospho-undecaprenol + UDP-N-acetyl-alpha-D-glucosamine <=> Undecaprenyl-diphospho-N-acetylmuramoyl-(N-acetylglucosamine)-L-alanyl-gamma-D-glutamyl-L-lysyl-D-alanyl-D-alanine + UDP (R05662, EC 2.4.1.227). Catalysed by UDP-N-acetylglucosamine--N-acetylmuramyl-(pentapeptide) pyrophosphoryl-undecaprenol N-acetylglucosamine transferase: murG (AB3L03_26270).
  UDP-N-acetylmuramoyl-L-alanyl-D-glutamate => UDP-N-acetylmuramoyl-L-alanyl-gamma-D-glutamyl-meso-2,6-diaminopimelate. ATP + UDP-N-acetylmuramoyl-L-alanyl-D-glutamate + meso-2,6-Diaminoheptanedioate <=> ADP + Orthophosphate + UDP-N-acetylmuramoyl-L-alanyl-gamma-D-glutamyl-meso-2,6-diaminopimelate (R02788, EC 6.3.2.13). Catalysed by UDP-N-acetylmuramoyl-L-alanyl-D-glutamate--2,6-diaminopimelate ligase: AB3L03_26245.
  UDP-N-acetylmuramoyl-L-alanyl-gamma-D-glutamyl-meso-2,6-diaminopimelate + D-Alanyl-D-alanine => UDP-N-acetylmuramoyl-L-alanyl-D-glutamyl-6-carboxy-L-lysyl-D-alanyl-D-alanine. ATP + UDP-N-acetylmuramoyl-L-alanyl-gamma-D-glutamyl-meso-2,6-diaminopimelate + D-Alanyl-D-alanine <=> ADP + Orthophosphate + UDP-N-acetylmuramoyl-L-alanyl-D-glutamyl-6-carboxy-L-lysyl-D-alanyl-D-alanine (R04617, EC 6.3.2.10). Catalysed by UDP-N-acetylmuramoyl-tripeptide--D-alanyl-D-alanine ligase: murF.
  UDP-N-acetylmuramoyl-L-alanyl-D-glutamyl-6-carboxy-L-lysyl-D-alanyl-D-alanine + di-trans,poly-cis-Undecaprenyl phosphate => Undecaprenyl-diphospho-N-acetylmuramoyl-L-alanyl-D-glutamyl-meso-2,6-diaminopimeloyl-D-alanyl-D-alanine. UDP-N-acetylmuramoyl-L-alanyl-D-glutamyl-6-carboxy-L-lysyl-D-alanyl-D-alanine + di-trans,poly-cis-Undecaprenyl phosphate <=> UMP + Undecaprenyl-diphospho-N-acetylmuramoyl-L-alanyl-D-glutamyl-meso-2,6-diaminopimeloyl-D-alanyl-D-alanine (R05630, EC 2.7.8.13). Catalysed by phospho-N-acetylmuramoyl-pentapeptide-transferase: mraY.
  Undecaprenyl-diphospho-N-acetylmuramoyl-L-alanyl-D-glutamyl-meso-2,6-diaminopimeloyl-D-alanyl-D-alanine => Undecaprenyl-diphospho-N-acetylmuramoyl-(N-acetylglucosamine)-L-alanyl-D-glutamyl-meso-2,6-diaminopimeloyl-D-alanyl-D-alanine. Undecaprenyl-diphospho-N-acetylmuramoyl-L-alanyl-D-glutamyl-meso-2,6-diaminopimeloyl-D-alanyl-D-alanine + UDP-N-acetyl-alpha-D-glucosamine <=> Undecaprenyl-diphospho-N-acetylmuramoyl-(N-acetylglucosamine)-L-alanyl-D-glutamyl-meso-2,6-diaminopimeloyl-D-alanyl-D-alanine + UDP (R05032, EC 2.4.1.227). Catalysed by UDP-N-acetylglucosamine--N-acetylmuramyl-(pentapeptide) pyrophosphoryl-undecaprenol N-acetylglucosamine transferase: murG.
  UDP-N-acetyl-3-(1-carboxyvinyl)-D-glucosamine => UDP-N-acetylmuramate. UDP-N-acetylmuramate + NADP+ <=> UDP-N-acetyl-3-(1-carboxyvinyl)-D-glucosamine + NADPH + H+ (R03192, EC 1.3.1.98). Catalysed by UDP-N-acetylmuramate dehydrogenase: murB.
  D-Alanine <=> D-Alanyl-D-alanine. ATP + 2 D-Alanine <=> ADP + Orthophosphate + D-Alanyl-D-alanine (R01150, EC 6.3.2.4). Catalysed by D-alanine-D-alanine ligase: AB3L03_26285.

Other genes on the map:
  ftsW (AB3L03_26265): peptidoglycan glycosyltransferase [K03588; EC 2.4.99.28]
  pbpC (AB3L03_00335): penicillin-binding protein 1C [K05367; EC 2.4.99.28]
